Organism: Albimonas pacifica. Proteins placed by automatic annotation (unreviewed entries).

Sub-pathway: FMN from riboflavin (ATP route)
Step 1 of 1: riboflavin kinase (EC 2.7.1.26); FAD synthase (EC 2.7.7.2). Genes: SAMN05216258_10933 (A0A1I3KP33)
  riboflavin + ATP = FMN + ADP + H(+) [RHEA:14357]
  FMN + ATP + H(+) = FAD + diphosphate [RHEA:17237]

Pathway: FMN biosynthesis (cofactor biosynthesis) in Albimonas pacifica.
